purine deoxyribonucleosides salvage in Hypericibacter adhaerens
Subsystem of Hypericibacter-adhaerens (paromita98/RECONSTRUCTION-OF-GENOME-SCALE-METABOLIC-MODEL), a genome-scale metabolic model of Hypericibacter adhaerens. It holds 15 reactions and 3 genes.

1. ATP:2'-deoxy-5-hydroxymethylcytidine-5'-diphosphate phosphotransferase, EC 2.7.4.6
   ATP + 2'-Deoxy-5-hydroxymethylcytidine-5'-diphosphate <-> ADP + 2'-Deoxy-5-hydroxymethylcytidine-5'-triphosphate  (cytosol)
   Genes: NZ_CP042582_1_3481555_3481136

2. ATP:UDP phosphotransferase, EC 2.7.4.6
   ATP + UDP <-> ADP + UTP  (cytosol)
   Genes: NZ_CP042582_1_3481555_3481136

3. ATP:GDP phosphotransferase, EC 2.7.4.6
   ATP + GDP <-> ADP + GTP  (cytosol)
   Genes: NZ_CP042582_1_3481555_3481136

4. ATP:nucleoside-diphosphate phosphotransferase, EC 2.7.4.6
   ATP + NDP <-> ADP + NTP  (cytosol)
   Genes: NZ_CP042582_1_3481555_3481136

5. ATP:CDP phosphotransferase, EC 2.7.4.6
   ATP + CDP <-> ADP + CTP  (cytosol)
   Genes: NZ_CP042582_1_3481555_3481136

6. ATP:IDP phosphotransferase, EC 2.7.4.6
   ATP + IDP <-> ADP + ITP  (cytosol)
   Genes: NZ_CP042582_1_3481555_3481136

7. ATP:dAMP phosphotransferase, EC 2.7.4.3
   H+ + ATP + dAMP <-> ADP + dADP  (cytosol)
   Genes: NZ_CP042582_1_2099216_2099857

8. ATP:dADP phosphotransferase, EC 2.7.4.6
   ATP + dADP <-> ADP + dATP  (cytosol)
   Genes: NZ_CP042582_1_3481555_3481136

9. ATP:(d)GMP phosphotransferase, EC 2.7.4.8
   H+ + ATP + dGMP <-> ADP + dGDP  (cytosol)
   Genes: NZ_CP042582_1_3494308_3493694

10. ATP:dGDP phosphotransferase, EC 2.7.4.6
   ATP + dGDP <-> ADP + dGTP  (cytosol)
   Genes: NZ_CP042582_1_3481555_3481136

11. ATP:dTMP phosphotransferase, EC 2.7.4.12, 2.7.4.13, 2.7.4.9
   H+ + ATP + dTMP <-> ADP + dTDP  (cytosol)

12. ATP:dTDP phosphotransferase, EC 2.7.4.6
   ATP + dTDP <-> ADP + TTP  (cytosol)
   Genes: NZ_CP042582_1_3481555_3481136

13. ATP:dCDP phosphotransferase, EC 2.7.4.6
   ATP + dCDP <-> ADP + dCTP  (cytosol)
   Genes: NZ_CP042582_1_3481555_3481136

14. ATP:dUDP phosphotransferase, EC 2.7.4.6
   ATP + dUDP <-> ADP + dUTP  (cytosol)
   Genes: NZ_CP042582_1_3481555_3481136

15. ATP:dIDP phosphotransferase, EC 2.7.4.6
   ATP + dIDP <-> ADP + dITP  (cytosol)
   Genes: NZ_CP042582_1_3481555_3481136